Pathway: Ubiquitin mediated proteolysis - Apis cerana (Asiatic honeybee)
KEGG pathway acer04120
Organism: Apis cerana (Asiatic honeybee) (Eukaryotes > Animals > Insects > Hymenoptera)
The steps and any description are KEGG's general ones. This genome's genes are matched to them by orthology.
Class: Genetic Information Processing > Folding, sorting and degradation

Genes:
* 108002064: polyubiquitin-B [K04551]
* Ubi-p63E (107998284): polyubiquitin [K08770]
* RpL40 (108000824): ubiquitin-60S ribosomal protein L40 [K02927]
* RpS27A (108003419): ubiquitin-40S ribosomal protein S27a [K02977]
* Uba1 (107997338): ubiquitin-like modifier-activating enzyme 1 [K03178; EC 6.2.1.45]
* Aos1 (107996622): SUMO-activating enzyme subunit 1 [K10684; EC 6.2.1.45]
* Uba2 (107992443): SUMO-activating enzyme subunit 2 isoform X1 [K10685; EC 6.2.1.45]
* Uba3 (108003379): NEDD8-activating enzyme E1 catalytic subunit isoform X1 [K10686; EC 6.2.1.64]
* Ubc6 (108000094): ubiquitin-conjugating enzyme E2-17 kDa isoform X1 [K10573; EC 2.3.2.23]
* vih (108000163): ubiquitin-conjugating enzyme E2 C [K06688; EC 2.3.2.23]
* eff (107999064): ubiquitin-conjugating enzyme E2-17 kDa [K06689; EC 2.3.2.23]
* Ubc2 (108000050): ubiquitin-conjugating enzyme E2-24 kDa [K20217; EC 2.3.2.23]
* 107996581: NEDD8-conjugating enzyme UBE2F [K10687; EC 2.3.2.34]
* Ube2g1 (108001116): ubiquitin-conjugating enzyme E2 G1 isoform X1 [K10575; EC 2.3.2.23]
* Ubc7 (108001256): ubiquitin-conjugating enzyme E2 G2 isoform X1 [K04555; EC 2.3.2.23]
* UbcE2H (107996862): ubiquitin-conjugating enzyme E2 H [K10576; EC 2.3.2.23]
* 107995062: SUMO-conjugating enzyme UBC9-B [K10577]
* 107999921: ubiquitin-conjugating enzyme E2 J1 [K10578; EC 2.3.2.23]
* 108003458: ubiquitin-conjugating enzyme E2 J2 [K04554; EC 2.3.2.23]
* Ubc4 (107992792): ubiquitin-conjugating enzyme E2-22 kDa [K04649; EC 2.3.2.23]
* Ubc10 (107995935): ubiquitin-conjugating enzyme E2 L3 [K04552; EC 2.3.2.23]
* UbcE2M (108004268): NEDD8-conjugating enzyme Ubc12 [K10579; EC 2.3.2.34]
* 107993191: ubiquitin-conjugating enzyme E2 N [K10580; EC 2.3.2.23]
* 107998541: (E3-independent) E2 ubiquitin-conjugating enzyme UBE2O [K10581; EC 2.3.2.24]
* 108002565: ubiquitin-conjugating enzyme E2 Q2 [K10582; EC 2.3.2.23]
* 107999188: ubiquitin-conjugating enzyme E2Q-like protein 1 [K10582; EC 2.3.2.23]
* 108002762: ubiquitin-conjugating enzyme E2 R2 isoform X1 [K02207; EC 2.3.2.23]
* 107996854: ubiquitin-conjugating enzyme E2 S isoform X1 [K10583; EC 2.3.2.23]
* 108001832: ubiquitin-conjugating enzyme E2 W [K10688; EC 2.3.2.23, 2.3.2.25]
* Bruce (107997826): baculoviral IAP repeat-containing protein 6 isoform X1 [K10586; EC 2.3.2.23]
* Ube3a (107993501): ubiquitin-protein ligase E3A isoform X1 [K10587; EC 2.3.2.26]
* 107997346: ubiquitin-protein ligase E3B isoform X1 [K10588; EC 2.3.2.26]
* 107996107: ubiquitin-protein ligase E3C isoform X1 [K10589; EC 2.3.2.26]
* Smurf (107997770): E3 ubiquitin-protein ligase SMURF1 isoform X1 [K04678; EC 2.3.2.26]
* Su(dx) (108003061): E3 ubiquitin-protein ligase Su(dx) [K05633; EC 2.3.2.26]
* ctrip (107997641): E3 ubiquitin-protein ligase TRIP12 [K10590; EC 2.3.2.26]
* Nedd4 (107993072): E3 ubiquitin-protein ligase Nedd-4 isoform X1 [K10591; EC 2.3.2.26]
* HUWE1 (107996791): E3 ubiquitin-protein ligase HUWE1 isoform X1 [K10592; EC 2.3.2.26]
* hyd (107995867): E3 ubiquitin-protein ligase UBR5 isoform X1 [K10593; EC 2.3.2.26]
* HERC2 (108004082): E3 ubiquitin-protein ligase HERC2 isoform X1 [K10595; EC 2.3.2.26]
* Herc4 (107993177): probable E3 ubiquitin-protein ligase HERC4 isoform X2 [K10615; EC 2.3.2.26]
* Ube4A (107997998): ubiquitin conjugation factor E4 A [K10596; EC 2.3.2.27]
* Ube4B (107995863): ubiquitin conjugation factor E4 B isoform X1 [K10597; EC 2.3.2.27]
* STUB1 (107998594): E3 ubiquitin-protein ligase CHIP isoform X2 [K09561; EC 2.3.2.27]
* 107997795: RING-type E3 ubiquitin-protein ligase PPIL2 [K10598; EC 5.2.1.8]
* Prp19 (107997260): pre-mRNA-processing factor 19 [K10599; EC 2.3.2.27]
* 107997948: RING finger protein 37 [K10600; EC 2.3.2.27]
* park (107995409): E3 ubiquitin-protein ligase parkin isoform X1 [K04556; EC 2.3.2.31]
* 108002850: E3 ubiquitin-protein ligase Siah1 [K04506; EC 2.3.2.27]
* 107994913: TNF receptor-associated factor 6 isoform X1 [K03175; EC 2.3.2.27]
* 107997991: E3 ubiquitin-protein ligase COP1 isoform X1 [K10143; EC 2.3.2.27]
* Rchy1 (108001789): RING finger and CHY zinc finger domain-containing protein 1 isoform X1 [K10144; EC 2.3.2.27]
* Diap2 (108003619): death-associated inhibitor of apoptosis 2 [K16060]
* 107996625: death-associated inhibitor of apoptosis 1-like [K16061]
* Su(var)2-10 (107996561): E3 SUMO-protein ligase PIAS3 isoform X1 [K04706; EC 2.3.2.-]
* sip3 (107994485): E3 ubiquitin-protein ligase synoviolin A isoform X1 [K10601; EC 2.3.2.27]
* 108003844: uncharacterized protein LOC108003844 isoform X3 [K10605; EC 2.3.2.27]
* Fancl (107998981): E3 ubiquitin-protein ligase FANCL isoform X1 [K10606; EC 2.3.2.27]
* 107993879: E3 ubiquitin-protein ligase TRIM37 isoform X1 [K10608; EC 2.3.2.27]
* Roc1a (107996873): RING-box protein 1A [K03868; EC 2.3.2.32]
* Cul1 (107999909): cullin-1 [K03347]
* SkpA (108002799): S-phase kinase-associated protein 1 isoform X1 [K03094]
* slmb (107996315): beta-TrCP isoform X1 [K03362]
* Skp2 (108000517): S-phase kinase-associated protein 2 isoform X1 [K03875]
* ago (107997580): F-box/WD repeat-containing protein 7 isoform X1 [K10260]
* Cul2 (107998719): cullin-2 isoform X1 [K03870]
* EloC (108000829): elongin-C isoform X1 [K03872]
* EloB (108000070): elongin-B [K03873]
* 107996042: von Hippel-Lindau disease tumor suppressor [K03871]
* Cul3 (107995934): cullin-3 [K03869]
* Keap1 (108001690): kelch-like ECH-associated protein 1 [K10456]
* 108001693: clustered-asparagine-rich protein isoform X1 [K10456]
* RhoBTB (107998016): rho-related BTB domain-containing protein 1 isoform X1 [K07868]
* Cul4 (107999906): cullin-4A [K10609]
* pic (107994446): DNA damage-binding protein 1 [K10610]
* abo (107999720): DET1 homolog [K10571]
* Cul5 (108002936): cullin-5 isoform X1 [K10612]
* morula (108003414): anaphase-promoting complex subunit 2 [K03349]
* fzy (108003631): cell division cycle protein 20 homolog isoform X1 [K03363]
* 107992709: uncharacterized protein LOC107992709 [K03364]
* fzr (107997792): fizzy-related protein homolog [K03364]
* shtd (107998012): anaphase-promoting complex subunit 1 [K03348]
* Cdc27 (108001208): cell division cycle protein 27 homolog [K03350]
* APC4 (108001358): anaphase-promoting complex subunit 4 isoform X1 [K03351]
* ida (107998490): anaphase-promoting complex subunit 5 [K03352]
* Cdc16 (108003497): cell division cycle protein 16 homolog isoform X1 [K03353]
* APC7 (108002010): anaphase-promoting complex subunit 7 [K03354]
* Cdc23 (107993067): cell division cycle protein 23 homolog [K03355]
* APC10 (107997156): anaphase-promoting complex subunit 10 [K03357]
* 108000769: anaphase-promoting complex subunit CDC26-like [K03359]
* 107996263: anaphase-promoting complex subunit 13 [K12456]
* 107997032: anaphase-promoting complex subunit 15-like [K25228]
